Valine, leucine and isoleucine degradation - Kaistella flava (ex Peng et al. 2021)
KEGG pathway kfa00280
Organism: Kaistella flava (ex Peng et al. 2021) (Prokaryotes > Bacteria > Bacteroidota > Kaistella)
Genes are placed on KEGG's reference pathway by orthology. The organism may not use every step.
Only part of this genome's gene assignments is listed here.
Class: Metabolism > Amino acid metabolism

Propanoyl-CoA metabolism, propanoyl-CoA => succinyl-CoA (module M00741, partly present):
(1) Propanoyl-CoA => (S)-Methylmalonyl-CoA. Reaction R01859.
(2) (S)-Methylmalonyl-CoA <=> (R)-Methylmalonyl-CoA. (R)-Methylmalonyl-CoA <=> (S)-Methylmalonyl-CoA (R02765, EC 5.1.99.1). Catalysed by methylmalonyl-CoA/ethylmalonyl-CoA epimerase: mce (Q73A0000_01025).
(3) (R)-Methylmalonyl-CoA <=> Succinyl-CoA (R00833, EC 5.4.99.2). Catalysed by methylmalonyl-CoA mutase: Q73A0000_04560, scpA (Q73A0000_12980).

Further reactions:
- L-Leucine <=> 4-Methyl-2-oxopentanoate. L-Leucine + 2-Oxoglutarate <=> 4-Methyl-2-oxopentanoate + L-Glutamate (R01090, EC 2.6.1.42). Catalysed by branched-chain amino acid aminotransferase: Q73A0000_03055.
- 4-Methyl-2-oxopentanoate + Thiamin diphosphate => 3-Methyl-1-hydroxybutyl-ThPP. 4-Methyl-2-oxopentanoate + Thiamin diphosphate <=> 3-Methyl-1-hydroxybutyl-ThPP + CO2 (R07601, EC 1.2.4.4). Catalysed by 2-oxoisovalerate dehydrogenase E1 component: Q73A0000_03265.
- 3-Methyl-1-hydroxybutyl-ThPP + Enzyme N6-(lipoyl)lysine <=> [Dihydrolipoyllysine-residue (2-methylpropanoyl)transferase] S-(3-methylbutanoyl)dihydrolipoyllysine + Thiamin diphosphate (R07602, EC 1.2.4.4). Catalysed by 2-oxoisovalerate dehydrogenase E1 component: Q73A0000_03265.
- Enzyme N6-(dihydrolipoyl)lysine => Enzyme N6-(lipoyl)lysine. Enzyme N6-(dihydrolipoyl)lysine + NAD+ <=> Enzyme N6-(lipoyl)lysine + NADH + H+ (R07618, EC 1.8.1.4). Catalysed by dihydrolipoyl dehydrogenase: lpdA (Q73A0000_01710), lpdA (Q73A0000_04135).
- 3-Methylcrotonyl-CoA => 3-Methylglutaconyl-CoA. ATP + 3-Methylcrotonyl-CoA + HCO3- <=> ADP + Orthophosphate + 3-Methylglutaconyl-CoA (R04138, EC 6.4.1.4). Catalysed by 3-methylcrotonyl-CoA carboxylase beta subunit: Q73A0000_15990.
- (S)-3-Hydroxy-3-methylglutaryl-CoA => Acetoacetate. (S)-3-Hydroxy-3-methylglutaryl-CoA <=> Acetyl-CoA + Acetoacetate (R01360, EC 4.1.3.4). Catalysed by hydroxymethylglutaryl-CoA lyase: Q73A0000_13265.
- 3-Methyl-2-oxobutanoic acid + Thiamin diphosphate => 2-Methyl-1-hydroxypropyl-ThPP. 3-Methyl-2-oxobutanoic acid + Thiamin diphosphate <=> 2-Methyl-1-hydroxypropyl-ThPP + CO2 (R07599, EC 1.2.4.4). Catalysed by 2-oxoisovalerate dehydrogenase E1 component: Q73A0000_03265.
- 2-Methyl-1-hydroxypropyl-ThPP + Enzyme N6-(lipoyl)lysine <=> [Dihydrolipoyllysine-residue (2-methylpropanoyl)transferase] S-(2-methylpropanoyl)dihydrolipoyllysine + Thiamin diphosphate (R07600, EC 1.2.4.4). Catalysed by 2-oxoisovalerate dehydrogenase E1 component: Q73A0000_03265.
- (S)-3-Methyl-2-oxopentanoic acid + Thiamin diphosphate => 2-Methyl-1-hydroxybutyl-ThPP. (S)-3-Methyl-2-oxopentanoic acid + Thiamin diphosphate <=> 2-Methyl-1-hydroxybutyl-ThPP + CO2 (R07603, EC 1.2.4.4). Catalysed by 2-oxoisovalerate dehydrogenase E1 component: Q73A0000_03265.
- Enzyme N6-(lipoyl)lysine + 2-Methyl-1-hydroxybutyl-ThPP => [Dihydrolipoyllysine-residue (2-methylpropanoyl)transferase] S-(2-methylbutanoyl)dihydrolipoyllysine + Thiamin diphosphate. 2-Methyl-1-hydroxybutyl-ThPP + Enzyme N6-(lipoyl)lysine <=> [Dihydrolipoyllysine-residue (2-methylpropanoyl)transferase] S-(2-methylbutanoyl)dihydrolipoyllysine + Thiamin diphosphate (R07604, EC 1.2.4.4). Catalysed by 2-oxoisovalerate dehydrogenase E1 component: Q73A0000_03265.
- 2-Methylacetoacetyl-CoA => Propanoyl-CoA + Acetyl-CoA. Propanoyl-CoA + Acetyl-CoA <=> CoA + 2-Methylacetoacetyl-CoA (R00927, EC 2.3.1.16). Catalysed by acetyl-CoA acyltransferase: Q73A0000_04615.
- Acetyl-CoA <=> Acetoacetyl-CoA. 2 Acetyl-CoA <=> CoA + Acetoacetyl-CoA (R00238, EC 2.3.1.16, 2.3.1.9). Catalysed by acetyl-CoA C-acetyltransferase: Q73A0000_04500; acetyl-CoA acyltransferase: Q73A0000_04615.
- (S)-Methylmalonate semialdehyde => Methylmalonate. (S)-Methylmalonate semialdehyde + NAD+ + H2O <=> Methylmalonate + NADH + H+ (R03869, EC 1.2.1.3). Catalysed by aldehyde dehydrogenase (NAD+): Q73A0000_06490, Q73A0000_15975.
- Acetoacetate <=> Acetoacetyl-CoA. Succinyl-CoA + Acetoacetate <=> Succinate + Acetoacetyl-CoA (R00410, EC 2.8.3.5). Catalysed by 3-oxoacid CoA-transferase subunit A: Q73A0000_06065; 3-oxoacid CoA-transferase subunit B: Q73A0000_06025.
- L-Valine <=> 3-Methyl-2-oxobutanoic acid. L-Valine + 2-Oxoglutarate <=> 3-Methyl-2-oxobutanoic acid + L-Glutamate (R01214, EC 2.6.1.42). Catalysed by branched-chain amino acid aminotransferase: Q73A0000_03055.
- L-Isoleucine <=> (S)-3-Methyl-2-oxopentanoic acid. L-Isoleucine + 2-Oxoglutarate <=> (S)-3-Methyl-2-oxopentanoic acid + L-Glutamate (R02199, EC 2.6.1.42). Catalysed by branched-chain amino acid aminotransferase: Q73A0000_03055.
